Organism: Triticum aestivum
Source: PlantRegMap (part 1 of 3)

Genes with the motif in their promoter (2820):
Traes_4AS_3D8DC14E4, EPlTAEG00000007433, Traes_6DL_EAE6E3AC12, Traes_2BL_C63671343, Traes_4AS_9167F0163, TRAES3BF078500370CFD_g, Traes_3DS_CC24E075F, Traes_2DS_E8C9559CD, Traes_6AS_E4D8385B0, Traes_3AL_A306585EF, Traes_3AS_16C7E333C, Traes_5DL_B410E2EBA1, Traes_7DS_EE936B910, EPlTAEG00000004511, Traes_1BS_C3DA7800E, Traes_6AS_78AB46AC6, Traes_2AS_F485758C1, Traes_2DL_914B34302, Traes_4DS_2EA7002F2, Traes_1BS_E27E48248, Traes_6AS_73F7BEB90, Traes_1BL_73EBB04B5, Traes_1DL_60577DBAE, Traes_5DS_BEC4270EB, Traes_5AL_BEDEC21E2,
Traes_2DS_2B791849B, Traes_6DL_275FA4D5F, Traes_7DS_755C5DE62, Traes_7BS_F2F622CD8, TRAES3BF043600120CFD_g, Traes_3AL_DA4410E9F, Traes_2DL_BF66EF7B1, Traes_1BS_2A71352D5, Traes_4DS_6209B0B03, Traes_6BL_DD840863A, Traes_7BL_105BCB420, Traes_6DL_384CFD7ED, Traes_4DL_D5EF79E9E, Traes_2DS_AFE5727A7, Traes_6DS_CD2A1839B, Traes_5AL_E571D0E44, Traes_4DL_ACB0AF2DA, Traes_4AS_DBDA5E9C6, Traes_7BL_70F07C889, Traes_2AL_D4BF4AE24, Traes_5BL_0E63A2987, Traes_3AS_272A730B8, Traes_7DS_2269C9AB5, Traes_7AL_8FA89220D, Traes_1AL_B31B6EA0E,
Traes_6DL_3DD3D50F3, TRAES3BF140400020CFD_g, Traes_2AS_5C7DAFECA, Traes_4AL_5D9EE68E4, Traes_1DS_0A0F901A0, Traes_4AL_860317227, Traes_4AS_EBCEE40E9, Traes_5BL_88FA5246A, Traes_5BL_E63045B6B, Traes_2BL_73E0FCD9B, Traes_4AS_6CD571A59, Traes_2DL_364AC1350, Traes_4DL_D18AAD436, Traes_4BL_4147F47BA, Traes_5AL_67C6B0F48, Traes_1AL_9A161C892, Traes_7BS_D39F1CF81, Traes_2BS_3CA0FC03E, Traes_5DL_7ACECB300, Traes_2DL_C28B82677, Traes_7AL_D0C817957, Traes_3DS_FEAEBAEF4, Traes_5DL_2333E47FD, EPlTAEG00000006363, Traes_2BS_FEF4BCA61,
Traes_1AL_98E0B7D58, Traes_2DL_F77EE99A4, Traes_7AS_1A3F38870, EPlTAEG00000004452, Traes_7BL_65036A04D, Traes_4BL_968875E55, Traes_7DS_8A2B6179B, Traes_4BL_B992D7405, Traes_6BS_EEC9716F0, Traes_1AS_B1C8BE174, Traes_6AS_EEEC60A4E, Traes_3DS_6C9E8F4A7, Traes_5DL_C9629897C, Traes_3DL_6CD571A59, Traes_2BL_9CDEB96B1, EPlTAEG00000003560, EPlTAEG00000000438, Traes_5DL_9CD4F8FE4, Traes_5DS_3C586D4D6, Traes_7DS_84B53356C, Traes_4BS_0D2EA290D, TRAES3BF034600030CFD_g, Traes_6DS_A1487B58B, Traes_4AL_23BAF9DBB, Traes_7BS_93B6E0DED,
Traes_1AL_B142937BB, Traes_7BS_04338CBA3, Traes_2DS_03EDE3DBC, EPlTAEG00000008883, EPlTAEG00000002387, Traes_6DL_5410C72C7, Traes_7DL_3A09A870E, Traes_1BL_45150C207, Traes_1AS_E77FF40DB, Traes_5AL_8F1BDED97, EPlTAEG00000005239, TRAES3BF040500080CFD_g, Traes_4AL_66A7951AC, Traes_7BS_617A6B596, Traes_4DS_88CAB85BF, EPlTAEG00000009721, Traes_5BL_F43BDBCB9, EPlTAEG00000009727, EPlTAEG00000009603, Traes_2AL_F1D899FDB, Traes_2DL_5EF73D728, Traes_4DS_B12D2AB68, Traes_3B_60577DBAE1, Traes_2BL_3326DA060, Traes_4AL_7314A1861,
Traes_7BS_6105BD86B, TRAES3BF043600030CFD_g, Traes_2BS_4A0079A45, Traes_6DL_D74F0C687, Traes_5BS_88539FDBC, Traes_7AS_BD205FACF, Traes_6BL_65F472130, EPlTAEG00000003059, Traes_6BL_B82A10D9D, Traes_2AL_761C1E7A3, Traes_7DL_0D6B73511, Traes_7AL_6AA5BACC7, Traes_4DL_5612CF456, Traes_2AL_F4644179C, Traes_4BS_60577DBAE, TRAES3BF115600030CFD_g, Traes_3DL_0D6B80318, Traes_2AL_D4ACA1580, Traes_2DS_93A43B61E, Traes_6DL_CFC4DC07B, Traes_2DS_93C2FBC94, Traes_5DL_8115D3D0D, Traes_7DL_19D2A6A7F, Traes_6DL_21618BF83, Traes_1AL_33C926BB4,
Traes_7BS_37AA60A70, Traes_4AS_52EB860E7, Traes_7DS_EDB5F38F3, Traes_4BS_CC747C5CF, Traes_2AL_CA6891483, TRAES3BF089300110CFD_g, Traes_4BL_80E33158E, EPlTAEG00000000932, Traes_2AL_68D3CFFCA, Traes_4AL_86D275747, Traes_1AS_C37C85D07, Traes_2AS_65297DABA, TRAES3BF021600160CFD_g, Traes_3AL_2A2EDCD51, Traes_6AL_0F20F0088, Traes_2DS_351BFEFC4, Traes_5AL_4CD803BCD, Traes_1BS_4E905855D, Traes_2AS_2D76E3FB8, Traes_6DS_60577DBAE, Traes_2DS_82E5468C9, Traes_4BS_F98239B7E, Traes_3AL_F36A7C211, Traes_5AS_E44C1587C, Traes_5BL_BBFA6D506,
Traes_3AL_93BBE85A0, EPlTAEG00000005500, Traes_7BL_A3E459CAF, Traes_5BL_5575E0FE7, Traes_1AL_B4D156915, Traes_1BL_C0641E11A, Traes_2BL_E7EFD06D6, Traes_5BL_D4724C881, Traes_6AS_A0537B100, Traes_7AL_F2A8D87C5, Traes_5DL_D3C626C21, Traes_4AL_E769BB5A6, Traes_6DL_EAE6E3AC11, EPlTAEG00000004309, Traes_2BS_45D4BEB63, Traes_5AL_D46B0E9E6, Traes_4BS_558BBF9C6, Traes_2AL_1FB1C44F1, Traes_6BS_89B173535, Traes_5DS_6CD571A59, Traes_4DL_B0127C0E8, Traes_4BS_8DB7678BC, Traes_1AL_A717981EE, TRAES3BF025800030CFD_g, Traes_6AS_B585573E3,
EPlTAEG00000009453, Traes_4DS_6E967C582, Traes_7DL_791AA4E04, Traes_4BS_B58193247, Traes_5BL_88B748689, Traes_3AS_C500AB360, Traes_5AL_7C93D70FE, Traes_7DL_F87358368, Traes_4BS_6606810F5, Traes_4AS_8366E4C88, Traes_7AS_F488EB320, Traes_2BL_2A3BEA1D0, Traes_5BL_4AF9669D4, Traes_3B_B7D3B69FD, Traes_5DL_AC2377B45, Traes_5BL_255FD7E3D, Traes_1BS_E0D5B3201, Traes_1AL_905ED296C, TRAES3BF168100010CFD_g, Traes_5BL_B8AB7C000, Traes_6BL_9AE0B93C2, Traes_4AL_A658D7DC6, EPlTAEG00000008777, Traes_7BL_68A2C8496, Traes_7DS_B8190EE77,
EPlTAEG00000001647, Traes_1AS_F2A8D87C5, EPlTAEG00000005254, Traes_5BL_FD8E01879, Traes_1BL_F922038DF, Traes_2BL_5A885C3DE, EPlTAEG00000009274, Traes_5BL_F0D29C797, Traes_4BL_E48C704F1, Traes_7DL_642923CE1, Traes_2BS_C76CDBA39, Traes_7DS_BC1C0F9B3, Traes_4BS_CAB49F977, EPlTAEG00000002650, Traes_3DS_AAE262914, Traes_3DL_60135187D, Traes_6BL_7FB4E9ACD, Traes_3DL_598396C96, Traes_2DS_7F043C04B, Traes_2BL_A60E22001, Traes_5DL_B97546DA11, Traes_5BL_6EA266CF7, Traes_6AL_920563984, Traes_3DL_794B10D16, Traes_6AL_61200C99E,
Traes_5DL_2718D6B25, Traes_2DS_819A60F1E, EPlTAEG00000000247, Traes_5AS_178725FAF, EPlTAEG00000007233, EPlTAEG00000004163, EPlTAEG00000005297, Traes_7AS_B63D7BB2A, TRAES3BF026000010CFD_g, Traes_2AL_71A3E431D, Traes_3AS_10B9C65E0, Traes_7BL_7E8BDC838, Traes_6BL_C9946435C, Traes_5BL_917DF323B, TRAES3BF090300080CFD_g, Traes_7AS_996628671, Traes_6AS_2C9326B44, Traes_4BS_E6A1E95AC, Traes_3AL_B1AC31A59, Traes_7DL_60577DBAE, EPlTAEG00000004248, Traes_5BL_7CC1CFAC3, Traes_2BL_D7C4154FA, EPlTAEG00000007716, Traes_7DL_46D42DF68,
Traes_3DL_B979E7F33, Traes_4AL_1CC83F0F7, Traes_6DL_8557FAE35, EPlTAEG00000005942, Traes_6DS_948258DD9, EPlTAEG00000009260, Traes_4BL_5AF8E2257, Traes_2BS_BBAA04274, Traes_5DL_C2B936898, TRAES3BF052800010CFD_g, Traes_6AS_B4A2C27FA, Traes_4DL_14C557C45, Traes_2AS_3230EF455, Traes_3DL_DC7F3CCE3, Traes_2DL_045233148, Traes_1AL_F116C5536, Traes_5BL_E1242566C, Traes_3AL_562E40B1D, Traes_5DL_8666CEFB9, Traes_6BS_A7336AF2E, Traes_7AS_E9BD9FD94, Traes_4AL_B6D1BAF0D, EPlTAEG00000008707, Traes_4DL_B1F10AE15, Traes_1DS_512336834,
Traes_1AS_C13D5234F, Traes_4AS_291714B9C, Traes_2DS_F48F4CA0F, Traes_3DS_F2A8D87C5, Traes_7DS_EB10DBA07, Traes_4BL_CC8E15D8A, Traes_2AL_104945FD6, Traes_5BS_60FAB49FB, Traes_7DL_295E0878C, Traes_2AL_9F57CAD4F, Traes_2DS_50072D545, Traes_5BL_024067656, Traes_5DL_D34420AE3, Traes_7AS_0F06B16DE, Traes_2DL_6211E5495, Traes_5BS_59FF95A89, Traes_1DS_60577DBAE, Traes_2DL_47E007976, Traes_4AL_7800B74E3, Traes_2BS_CB79BAFB1, Traes_1AL_2EDF05396, Traes_7BL_8DB7678BC, Traes_4BS_668A7A78A, TRAES3BF035300110CFD_g, Traes_7BL_B6B941262,
Traes_3AS_77CBFA352, Traes_5BL_9B6C7511B, Traes_2BS_164153611, Traes_3AL_113B40097, Traes_4BL_55E5F6337, Traes_2BS_5A01F0B2E, Traes_2BL_89C78D2DA, TRAES3BF168600030CFD_g, Traes_7BL_D3BB88ECD, Traes_7DL_1F83D8854, Traes_6AS_522122669, Traes_3AS_48FDCD285, Traes_2AL_FD35E6750, Traes_3B_420994D45, Traes_5BL_5068B2E40, Traes_6DS_C9D43F477, Traes_1BL_606BB5741, Traes_2AL_EDC0D32DF, Traes_4BS_E811DB673, Traes_6BL_3A8F4AC47, TRAES3BF181300010CFD_g, Traes_4DL_0DA7ADE7E, TRAES3BF090100040CFD_NCG, Traes_4DL_EDD7EA7FE, Traes_7AS_00217394C,
Traes_1DL_596D40353, Traes_2BS_43F17FFFD, Traes_2AL_8DB7678BC, Traes_7AS_4EC7D579E, EPlTAEG00000001153, Traes_3AS_905936FB6, Traes_3DL_2BA236A11, Traes_1BL_0EFBA1A67, Traes_3B_766459852, Traes_6DL_0CA95BBB9, Traes_4AL_F00707FAF, EPlTAEG00000004134, Traes_2DS_F100D8868, Traes_7DL_ED22288C5, Traes_1AS_A23BA47E3, Traes_3DS_1B64765AD, TRAES3BF092000120CFD_g, Traes_2BS_C2509C703, EPlTAEG00000001620, Traes_5BS_D5CDEF9EC, Traes_4BL_F7D08B460, Traes_5BL_B013EB81C, Traes_6DL_EAE6E3AC1, EPlTAEG00000004272, Traes_2DL_C8C414EF8,
Traes_1AS_5C9586342, Traes_6BS_8963A9CD0, Traes_1BS_CB3076CB7, Traes_6BL_2B6AA38EE, Traes_3DL_1FC3735D9, Traes_5AL_D9A4DFF71, Traes_2AS_529825553, Traes_3AL_0567E1BEF, Traes_2DS_E3F28F0A9, Traes_2BL_FB2313D91, Traes_3DL_483C63ED9, Traes_6AS_B9DF5ACD8, Traes_1BL_C393ED4EC, EPlTAEG00000004145, Traes_2DL_12965A54A, Traes_6DS_CBB6D49F6, Traes_5BS_26F47C209, Traes_1BL_72B62E498, Traes_3DS_E2C6121FE, Traes_1BL_6F0F704B0, EPlTAEG00000005204, Traes_1AL_EC83EE27B, Traes_4DL_532536E00, Traes_5BS_9B355628D, EPlTAEG00000004672,
Traes_4AL_350509CB4, EPlTAEG00000009736, Traes_4DS_AFE4F1440, Traes_4AL_85A7C60F9, Traes_5DL_14CF0CB7B, Traes_6DS_301445672, Traes_7AS_2BF2F495C, TRAES3BF026300050CFD_g, Traes_3AL_7303A75F4, Traes_1AS_2B2592C11, Traes_2BL_A8C8ACB9C, Traes_5AL_83C2FC849, Traes_4AL_FE0C5AEF4, Traes_2DL_BE6923314, Traes_1BS_7F3F0F4EE, Traes_4AS_D5F8B2031, Traes_2DS_DD4078AC6, Traes_1DL_2F4FD9055, Traes_4AL_54EB84FD0, Traes_5DL_586C9942B, TRAES3BF014100030CFD_g, Traes_7DS_FCF7C2D8B, Traes_7AL_E71DEEF8F, TRAES3BF090000010CFD_g, TRAES3BF060200130CFD_g,
Traes_2AL_FE11B55BA, Traes_1AL_8DB7678BC, EPlTAEG00000004008, Traes_6BL_E15DCC235, Traes_4AL_8ECAE34E1, Traes_3AL_89C632887, Traes_7DS_BA79A1BE5, TRAES3BF089600100CFD_g, Traes_2AL_2F91AF932, Traes_1BL_F48FE0EDE, Traes_3B_60C9DF075, EPlTAEG00000006369, EPlTAEG00000005071, Traes_4BS_F297951A4, Traes_2BL_757C6A37E, Traes_6AL_A923A5347, Traes_6BS_7A39C9C72, EPlTAEG00000002770, Traes_2BL_B09204E54, Traes_6BL_028068EFA, Traes_7AL_6CD571A59, Traes_1BS_56AFEB204, Traes_7AS_8257B2226, EPlTAEG00000006910, Traes_4AL_6A83ED03F,
Traes_4AL_0ECB4D7B1, EPlTAEG00000005518, EPlTAEG00000008001, Traes_5AL_4C3C95D2E, Traes_4DS_EB3F07DB7, Traes_5AL_F6FD8FEFF, Traes_5DL_8D3243357, EPlTAEG00000008434, Traes_3DS_D8BE24595, Traes_6AS_DE7524DF1, Traes_3B_6DD211B7F, Traes_6BL_4A17F7221, Traes_5DS_581B4DB50, Traes_7DL_E39609586, Traes_2AL_21B3DBBDC, Traes_7AL_E981255F4, EPlTAEG00000005792, Traes_4AL_7A49D265B, Traes_3DL_1EDCAAD64, Traes_1BL_2EAFEE9E0, Traes_5DL_B3BDC28CE, Traes_2BS_7FA2FCB85, Traes_4AL_45F47E4EF, Traes_1BL_8DB7678BC, Traes_7AS_0A6F29EFE,
Traes_7DL_6285B4880, Traes_1DS_91BA6AC75, TRAES3BF110100070CFD_g, Traes_6BS_E41797761, EPlTAEG00000001774, Traes_5DS_C7FABC0A3, Traes_7DL_23E42FB00, EPlTAEG00000001873, EPlTAEG00000001301, Traes_5AL_3803F504A, Traes_2BL_E82F7902D, Traes_5DL_F768C5681, TRAES3BF060000090CFD_g, EPlTAEG00000004570, Traes_4DS_4D166CAB5, Traes_3DL_0C2F92299, Traes_2AS_F6E2D9915, Traes_7BS_93A86D7A11, Traes_2DS_C309433A1, EPlTAEG00000006230, Traes_2AS_F37A49C291, EPlTAEG00000006901, Traes_7BL_3FD99B75C, Traes_1BL_355420E27, Traes_6AL_584A2B1AE,
Traes_7DL_17BEE8574, Traes_3AL_C384925BF, Traes_7DS_CFEC4B91A, Traes_5DS_1DD805DCE, Traes_5BL_8E7BB7D361, Traes_1DS_D2817D6A3, Traes_4AL_26567AFFC, Traes_3DL_ED3F70A98, Traes_5DL_8DB7678BC, Traes_4BS_BAB085ADA, Traes_2BL_62B18949F, TRAES3BF048900210CFD_g, Traes_5DS_9031479C6, Traes_6DS_3FAE13B32, TRAES3BF264600050CFD_g, Traes_4BL_CE91DFE45, EPlTAEG00000007176, Traes_7BL_C7FAF31A7, Traes_5BL_47F837F66, Traes_3DL_8E8FC1139, Traes_4AS_A09BB3D51, TRAES3BF073300080CFD_g, Traes_4DS_71B447B86, Traes_6DS_43902276F, Traes_2DL_9F24A54AF,
EPlTAEG00000003810, Traes_5DL_EE1D34501, EPlTAEG00000002300, Traes_3AL_7B1110AB4, Traes_2DL_4CA9F1D8B, EPlTAEG00000007506, Traes_3AS_87FD5DDAB, TRAES3BF023600010CFD_g, Traes_5BS_EF1578ADF, Traes_6BL_5C3036661, Traes_3DS_F431C10E9, Traes_5DL_6B948A353, Traes_6BL_C041F6565, EPlTAEG00000001763, Traes_4AL_BE405B578, Traes_6BL_B4072DF11, Traes_5DS_2A5895789, Traes_5AS_D8DA980DA, Traes_1AL_2312E9D23, EPlTAEG00000002123, Traes_3AL_8F194B409, Traes_5BL_2F0E6C496, Traes_2AS_099955797, Traes_4BL_E7AB0FF72, EPlTAEG00000007013,
Traes_3AS_A06BE8350, Traes_6AL_38D4CA514, Traes_3DS_BCC3E3AF9, TRAES3BF024600100CFD_g, Traes_2AS_92686E9DA, Traes_7AL_87BACAD2E, EPlTAEG00000004225, Traes_4BL_4C7A224DB, Traes_6DL_5D3264953, Traes_1BL_A7523182D, Traes_3AL_832FDE0B1, Traes_4AL_DB796F1F1, EPlTAEG00000009296, Traes_3DS_E35215242, Traes_5BS_9FE1E88B8, Traes_1DS_54203DAB7, TRAES3BF066200040CFD_g, Traes_1AS_6DBF64866, EPlTAEG00000004724, Traes_5BL_BABD1DBF1, Traes_4AL_7F88C0A92, Traes_5BL_7F0D3CF82, Traes_5DL_18BAC7BAD, Traes_6AL_1DBABE80E, Traes_6AS_2443AA073,
Traes_5DL_10733C143, EPlTAEG00000003090, Traes_3DL_FADFAB015, Traes_2DL_29D81C76B, Traes_5DL_BFD22B015, EPlTAEG00000004601, Traes_4BL_09FC713DC, Traes_4AS_85117AA8B, Traes_3DS_93766D593, Traes_5BL_9EB8DE389, TRAES3BF024600090CFD_g, Traes_3DL_6324D70F2, Traes_4AS_46D587139, Traes_3DS_B09FCF145, Traes_1DL_15BA162BC, Traes_7BL_D68369B0F, Traes_4DL_39159EFE0, Traes_4DS_99B38CEA01, Traes_2DS_035AA95E3, Traes_5DL_4C15E04AF, TRAES3BF128500170CFD_g, Traes_6AL_3C96C6BAD, Traes_6AL_989DD9AA1, Traes_6DL_64EDA85A0, Traes_2BL_5FD0F5883,
Traes_7AS_BD7AA23B3, Traes_6AL_C79EA8F29, EPlTAEG00000001928, Traes_5AL_DE8D07259, Traes_1AL_99894054C, TRAES3BF116200040CFD_g, Traes_4BL_A7A3F8512, Traes_6BS_5078D066E, Traes_7BL_EDE0B195F, Traes_2DL_E9500359E, Traes_3DS_9E292BCAF, Traes_4AL_F42D25A94, Traes_4DS_EB49C5DB1, Traes_6DL_43C028770, Traes_5DL_671C4C13A, Traes_5DS_F4C2842101, EPlTAEG00000001728, EPlTAEG00000002981, Traes_2BL_11A295DD8, Traes_4DL_5E55910B4, Traes_5BL_BAB8C9E62, Traes_7DS_56F70D3CA, Traes_6AS_DD0E6D371, TRAES3BF016100010CFD_g, Traes_2BS_6CCF2E4BF,
Traes_5DS_A6DB4D2AF, Traes_7BS_0C6E2D8CE, Traes_4DL_3EE9AC7B5, Traes_5BL_035F15D8B, Traes_7BS_8123C4DC1, Traes_3DL_0C2EBBEB7, Traes_7BL_EDF18EF3C, EPlTAEG00000002508, Traes_6DL_1587FE2A3, Traes_7DL_A03045176, Traes_5DL_1472E3235, EPlTAEG00000001840, Traes_6BL_2DEB5F7BB, Traes_5BL_DAC86D2D5, Traes_5DL_60577DBAE, Traes_6AL_8DB7678BC, Traes_1BL_08110C1AF, Traes_4AL_520702625, Traes_1AL_F45F9224C, Traes_2BS_08A08402A, Traes_1DL_52160A969, Traes_3AL_350DFFE84, Traes_1DS_07AD88BDA, Traes_7DS_6A6FF5024, EPlTAEG00000002804,
EPlTAEG00000007654, Traes_5BL_5CF390AA8, Traes_3DL_DFE5BD85A, Traes_2BL_2FFAEB4A3, Traes_4AL_51476D1D7, EPlTAEG00000002647, Traes_7DL_ACA00E6A8, Traes_5AS_594BD05CA, Traes_7AS_6A4480EE7, Traes_1BL_F3F4467C1, EPlTAEG00000004067, Traes_7AL_59D095833, Traes_6DL_311F47955, Traes_2BL_6C5206B6D, Traes_7AS_87D068627, Traes_3DL_7DB2979A9, Traes_5BS_520702625, TRAES3BF114500010CFD_g, EPlTAEG00000005161, Traes_5DL_A51B486B2, Traes_3AL_8DB7678BC, Traes_7BS_59409EC92, Traes_7BL_E430ED5C8, EPlTAEG00000001249, Traes_2DS_11548C08B,
TRAES3BF035200010CFD_g, Traes_3AL_FE33443AF, Traes_2AL_6CD571A59, Traes_4BL_33CC47B5D, EPlTAEG00000004423, EPlTAEG00000002701, Traes_5BL_4A6CF4077, Traes_1AL_9097027B6, TRAES3BF268900020CFD_g, Traes_7BS_A7358355C, Traes_4DS_2B9E82E01, Traes_4DL_A2012EA68, TRAES3BF110700020CFD_g, TRAES3BF036500010CFD_g, Traes_1AL_A37D78764, Traes_2AL_C345ED501, Traes_7AS_8A9583180, Traes_2AS_06AEB0641, Traes_5BL_F11003290, Traes_7DS_97A1BFD48, Traes_4DS_C68E39A7E, Traes_7BL_D21E31CF4, Traes_6DL_A3DCB5C33, Traes_7DL_0DE6FF343, TRAES3BF117800030CFD_g,
Traes_2AS_5F9FFE3E6, Traes_5DL_D3E6BE76F, Traes_4AS_56D70CD231, Traes_4BL_D9458F705, Traes_4BL_AA1E9E3CF, Traes_4DS_82B9B88A9, Traes_4DS_99B38CEA0, Traes_5DL_B8863E2E0, Traes_5BL_EE0F105C0, Traes_2AS_DA8406E8C, Traes_1BL_5ED9A20B3, Traes_5DL_AB1CB70B9, EPlTAEG00000002430, Traes_3DL_A0358F8F5, TRAES3BF171500010CFD_g, Traes_4BL_21D048992, Traes_3DL_CB7760E7B, Traes_7BL_F76133C09, Traes_4AL_D78BAFE8D, Traes_2AL_09509FC0C, Traes_7AL_DBAD7FCCD, Traes_7BL_2A9758756, EPlTAEG00000000355, Traes_4AL_A0F5C538C, Traes_7AL_518330B7E,
Traes_6AL_1EDDDC063, Traes_2DS_3F6900775, TRAES3BF032000090CFD_g, Traes_5DL_A1EC85C30, Traes_5DS_C204EBAA9, Traes_4DS_60E7A8D88, EPlTAEG00000003509, EPlTAEG00000006804, Traes_4AL_7C6CAB5FF, TRAES3BF110900010CFD_g, EPlTAEG00000006288, Traes_4AS_6B40E45B2, Traes_5BL_3313B87841, Traes_6AL_1E147D8C3, Traes_6DS_C58EC635A, Traes_7BS_7B9874752, Traes_1AS_658AB4BB1, Traes_5AL_E146DDEBF, Traes_3DL_D6277566A, Traes_6AL_294A98532, Traes_4AL_60577DBAE, TRAES3BF048200010CFD_g, Traes_4DL_FD1042463, Traes_6BL_29886FCC2, Traes_7DL_4CB08F0CE,
TRAES3BF087500020CFD_g, Traes_2BL_3C2184ED4, Traes_2BL_CF5AE9C32, Traes_5BL_ACCC73C8B, Traes_5DL_964A2C94E, Traes_3AS_FB44FCCDA, Traes_4AL_E49650760, Traes_5DL_20FF8C565, Traes_2AS_B1E630276, Traes_6BL_8DB7678BC, EPlTAEG00000007560, Traes_2AL_8D98F7FD3, TRAES3BF073700110CFD_g, Traes_4AL_3477AAC0B, Traes_3AL_20BEEC0B6, EPlTAEG00000006382, Traes_2BS_B372D48B6, TRAES3BF087100040CFD_g, EPlTAEG00000006956, Traes_6BS_5350AFE00, Traes_4AL_C9E141215, Traes_7BL_8441D575B, Traes_2AL_4C18380F8, Traes_5AL_727C588D0, Traes_4AL_36FAF99DE1,
Traes_3AS_2F7B3D3C1, Traes_7BL_B928D9222, Traes_6AS_0E3733FED, Traes_1AS_F98F74FCD, TRAES3BF090100160CFD_g, Traes_2BS_A1B9CDF8B, EPlTAEG00000000592, EPlTAEG00000007118, Traes_6DS_956D9B0BE, Traes_2DS_00E5C6128, Traes_1BL_F2A8D87C5, Traes_3AL_C7053B9A2, Traes_7AL_EDA7F10C4, Traes_5DS_A9AB6377B, Traes_5BL_F33329ED3, Traes_3DS_F6048CD91, Traes_4AL_92F24A5B9, Traes_2BL_B57FE39ED, Traes_3DL_ADD4503D0, Traes_2AL_E10B86F11, Traes_6DS_C552E63B3, TRAES3BF018900100CFD_g, Traes_2BL_E7C8AB88E, EPlTAEG00000008921, Traes_4BL_60577DBAE,
EPlTAEG00000001320, Traes_2BL_0CB50EA27, Traes_5DS_5EDB2CC2E, EPlTAEG00000006259, Traes_6AS_D902F1E42, Traes_4BS_5EC01BC81, Traes_4AL_BDDA9E30C, Traes_3DL_559FF19FE, Traes_1AL_1398395E4, Traes_7DS_BD778D8E0, TRAES3BF092900020CFD_g, Traes_5DL_425B2BDA8, Traes_4DL_F2A8D87C5, Traes_6DS_014CFA8CB, Traes_3AS_3970E1050, Traes_6DS_130295817, EPlTAEG00000008641, Traes_5BL_4224678F5, Traes_1DL_C02B22478, Traes_1AS_74F7D37E3, Traes_2DL_9EE6B788E, Traes_4AS_ABA00C290, TRAES3BF079800060CFD_g, EPlTAEG00000007749, Traes_6AS_60577DBAE,
Traes_7DL_271C7BED5, Traes_7AS_E13038BA8, Traes_2BS_123DDF962, Traes_4DL_F9992D35E, Traes_5AL_8DB7678BC1, EPlTAEG00000000391, Traes_6AL_8E54464D3, EPlTAEG00000004622, Traes_1AL_21BDC2BB5, TRAES3BF024100150CFD_g, Traes_3AS_8DB7678BC, Traes_2BL_CB34AACE4, Traes_3DL_0DABCB66E, TRAES3BF067800020CFD_TG, Traes_4BS_5696C8458, TRAES3BF117200100CFD_g, EPlTAEG00000001750, Traes_1DS_5833EEE5F, Traes_7DL_C1AEA1148, Traes_2AS_17046D640, Traes_4AS_E4623119B, Traes_7DS_90B21E656, Traes_7DL_7803A2E53, Traes_5DL_D70413752, Traes_7AS_76E1DE4DB,
TRAES3BF028000010CFD_g, Traes_6DS_EC682031E, Traes_2BS_F2A8D87C5, Traes_4AL_7B4E479C9, Traes_5DL_F8418DFFD, TRAES3BF116200010CFD_g, EPlTAEG00000002935, Traes_6DL_6CD571A59, Traes_2BL_5E3756184, Traes_3DL_529B9DEC3, Traes_7BS_B1A43BB17, Traes_1DL_690BC8EF6, Traes_2AL_7D153BBBC, Traes_5AL_37D1F4150, Traes_3DL_BB98B648F, Traes_6AS_C15119294, Traes_7AL_8D721316C, Traes_6AL_F8B86A41E, Traes_4AL_E1802724D, Traes_2BS_8D1919934, Traes_5AL_0DB92CF1C, Traes_5BL_26C8767EF, EPlTAEG00000008281, EPlTAEG00000005869, Traes_4DS_AFC036295,
Traes_1BL_37939C073, Traes_4DL_140E30C0C, Traes_6DL_D1C9CE275, TRAES3BF097600020CFD_g, EPlTAEG00000009309, Traes_2AS_D32D110AF, Traes_2BL_EC1228998, Traes_4BS_CB66F58BB, Traes_6AS_A938111EE, Traes_5AL_F2173EB1E, Traes_2DL_491C32D75, Traes_5BL_39A396CE4, Traes_4BS_0073C2163, Traes_4DL_8EA116D9E, Traes_6BS_B3F96AB29, Traes_4BL_AAB16ED8A, Traes_2DS_FF6F7DD4A, Traes_1AL_2F1278623, Traes_1DS_2E95E2653, Traes_3AL_967A62E24, Traes_2AL_33E0030A1, Traes_2BS_371B578C9, EPlTAEG00000007863, Traes_6DL_B03FAFDA0, Traes_2AL_25AB78DA6,
Traes_3DS_18A009EE7, Traes_1AL_F4FE96E3B, TRAES3BF113400160CFD_g, Traes_6AL_153804A7F, Traes_4BL_EE776171C, Traes_1BS_1BCCE78E0, Traes_2AL_132E0CB21, Traes_2AS_F37A49C29, Traes_1BL_5ED9A20B31, TRAES3BF044100080CFD_TG, Traes_1AS_CB8DC68D5, Traes_2DS_23399C098, EPlTAEG00000006876, EPlTAEG00000008809, EPlTAEG00000005424, Traes_5DL_C044CD644, Traes_1DS_C956298DF, Traes_2AL_92BE48D82, EPlTAEG00000009663, Traes_5DS_0F4014DA2, Traes_3DL_3855A187A, Traes_3AL_681758236, Traes_4DL_8E3C8AE92, Traes_5AL_371240B91, Traes_2AL_F23B75BCB,
Traes_1BL_786456911, EPlTAEG00000005449, Traes_2AL_E3324646D, Traes_5DL_A998B335B, Traes_7DL_11F82DB67, Traes_6AS_F0B5B0D12, Traes_7DS_F0C3BC9B5, Traes_7BS_9B5CB62B1, EPlTAEG00000001322, Traes_5DL_A8BAD0EE1, Traes_1AL_589900728, Traes_6DS_D9FEF3A0D, Traes_2DL_972343835, Traes_2DS_6634EACA7, Traes_6AS_0A93464E7, Traes_7BL_B45AF8E86, Traes_2AL_60577DBAE, Traes_5AL_E6B01F2AD, Traes_4AL_8E27959FD, Traes_3DL_CA0D43F04, Traes_7DS_AFD45A1BD, Traes_1AL_8EF2B803D, Traes_6AL_ED7F324E4, Traes_6AS_71FFC6817, TRAES3BF026200170CFD_g

Regulon: TRAES3BF064300010CFD_g targets
